Molybdopterin biosynthesis in Mycolicibacterium mucogenicum DSM 44124

Class: Cofactor biosynthesis. Proteins placed by automatic annotation (unreviewed entries).

Member: molybdopterin molybdotransferase (EC 2.10.1.1). Genes: C1S78_004495 (A0A8H2JAL2), C1S78_024360 (A0A8H2JFI4)
  adenylyl-molybdopterin + molybdate = Mo-molybdopterin + AMP + H(+) [RHEA:35047]
Member: GTP 3',8-cyclase (EC 4.1.99.22). Genes: moaA (C1S78_003480, A0A8H2J9L5)
  GTP + AH2 + S-adenosyl-L-methionine = (8S)-3',8-cyclo-7,8-dihydroguanosine 5'-triphosphate + 5'-deoxyadenosine + L-methionine + A + H(+) [RHEA:49576]
Member: cyclic pyranopterin monophosphate synthase (EC 4.6.1.17). Genes: moaC (C1S78_003455, A0A8E4R922)
  (8S)-3',8-cyclo-7,8-dihydroguanosine 5'-triphosphate = cyclic pyranopterin phosphate + diphosphate [RHEA:49580]
